Glyoxylate and dicarboxylate metabolism - Latilactobacillus curvatus
KEGG pathway lcv00630
Organism: Latilactobacillus curvatus (Prokaryotes > Bacteria > Bacilli > Latilactobacillus)
The steps and any description are KEGG's general ones. This genome's genes are matched to them by orthology.
Class: Metabolism > Carbohydrate metabolism

[Reactions]
- Acetyl-CoA => Acetoacetyl-CoA. 2 Acetyl-CoA <=> CoA + Acetoacetyl-CoA (R00238, EC 2.3.1.9). Catalysed by acetyl-CoA C-acetyltransferase: FBA2_07450.
- 2-Phosphoglycolate => Glycolate. 2-Phosphoglycolate + H2O <=> Glycolate + Orthophosphate (R01334, EC 3.1.3.18). Catalysed by phosphoglycolate phosphatase: FBA2_00410.
- Hydrogen peroxide => Oxygen. 2 Hydrogen peroxide <=> Oxygen + 2 H2O (R00009, EC 1.11.1.6). Catalysed by catalase: FBA2_01015.
- Glycine => L-Serine. 5,10-Methylenetetrahydrofolate + Glycine + H2O <=> Tetrahydrofolate + L-Serine (R00945, EC 2.1.2.1). Catalysed by glycine hydroxymethyltransferase: glyA (FBA2_05785).
- Glycine => Ammonia. Glycine + Tetrahydrofolate + NAD+ <=> 5,10-Methylenetetrahydrofolate + Ammonia + CO2 + NADH + H+ (R01221, EC 1.4.1.27). Catalysed by dihydrolipoyl dehydrogenase: FBA2_04225.
- L-Glutamate => L-Glutamine. ATP + L-Glutamate + Ammonia <=> ADP + Orthophosphate + L-Glutamine (R00253, EC 6.3.1.2). Catalysed by glutamine synthetase: FBA2_06690.
